# alpha-Linolenic acid metabolism - Streptomyces rapamycinicus
KEGG pathway src00592
Organism: Streptomyces rapamycinicus (Prokaryotes > Bacteria > Actinomycetota > Streptomyces)
Genes are placed on KEGG's reference pathway by orthology. The organism may not use every step.
Class: Metabolism > Lipid metabolism

## Reactions
  3-Oxo-OPC8-CoA => OPC6-CoA. OPC6-CoA + Acetyl-CoA <=> CoA + 3-Oxo-OPC8-CoA (R07891, EC 2.3.1.16). Catalysed by acetyl-CoA acyltransferase: M271_00520, M271_00795, M271_06305, M271_08545, M271_14340, M271_34000, M271_44235, M271_49460, M271_50570.
  3-Oxo-OPC6-CoA => OPC4-CoA. OPC4-CoA + Acetyl-CoA <=> CoA + 3-Oxo-OPC6-CoA (R07895, EC 2.3.1.16). Catalysed by acetyl-CoA acyltransferase: M271_00520, M271_00795, M271_06305, M271_08545, M271_14340, M271_34000, M271_44235, M271_49460, M271_50570.
  3-Oxo-OPC4-CoA => (+)-7-Isojasmonic acid CoA. (+)-7-Isojasmonic acid CoA + Acetyl-CoA <=> CoA + 3-Oxo-OPC4-CoA (R07899, EC 2.3.1.16). Catalysed by acetyl-CoA acyltransferase: M271_00520, M271_00795, M271_06305, M271_08545, M271_14340, M271_34000, M271_44235, M271_49460, M271_50570.
